L-tyrosine biosynthesis in Heliophilum fasciatum

Class: Amino-acid biosynthesis. Proteins placed by automatic annotation (unreviewed entries).

Sub-pathway: (4-hydroxyphenyl)pyruvate from prephenate (NAD(+) route)
Step 1 of 1: prephenate dehydrogenase (EC 1.3.1.12). Genes: EDD73_11567 (A0A4R2RV63)
  prephenate + NAD(+) = 3-(4-hydroxyphenyl)pyruvate + CO2 + NADH [RHEA:13869]
